Clusters of the STRING functional association network
Organism: Oryzias latipes

Mixed, incl. Swr1 complex, and Kinetochore: vps72, srcap, yeats4, ep400, cfdp1, znhit1, tmem177, LOC101162970, LOC101170644, LOC101160557, actr6
Fumarylacetoacetase-like, C-terminal, and Tyrosine catabolism: fahd1, hpdl, gstz1, FAHD2A, hgd
Histidine catabolism: uroc1, hal, LOC101157207, amdhd1, ftcd
Mixed, incl. NADPH oxidation, and Regulation of protein lipidation: LOC101162596, aasdh, LOC101155778, serhl2, LOC101169464, LOC101166833, olpks, LOC101159005, ccdc13, ENSORLP00000027893, hhat, LOC101167393, LOC101159254, hhatl, otol1, palb2
Mixed, incl. Regulation of protein lipidation, and Phosphopantetheine attachment site: LOC101162596, aasdh, LOC101169464, LOC101166833, olpks, ccdc13, ENSORLP00000027893, hhat, hhatl, otol1, palb2
Mixed, incl. N-terminal protein palmitoylation, and Phosphopantetheine attachment site: aasdh, ccdc13, hhat, hhatl, palb2
Swr1 complex, and Vps72/YL1, C-terminal: vps72, yeats4, ep400, znhit1, actr6
NADPH oxidation, and Arachidonate production from DAG: LOC101155778, serhl2, LOC101159005, LOC101167393, LOC101159254
Mixed, incl. Metal-dependent hydrolase, composite domain superfamily, and Vitamin C (ascorbate) metabolism: LOC101156743, LOC101162835, LOC101173088, oxnad1, LOC101167816, dhodh, LOC101159660, LOC101155998, urad, LOC101169773, LOC101173186, DPYSL2, slc23a1, golt1b, dpyd, pm20d1, upb1, LOC101157211, dpysl5, mocs1, gpr143, allc, MARC2, LOC101165934, LOC101158817, LOC101175057, umps, LOC101156240, LOC101158692, ENSORLP00000029741, LOC101175543, LOC101159888, dpys, ENSORLP00000036840, LOC101166435, LOC101155946, mocs2, LOC101156053, gphn, LOC101158486
Mixed, incl. Metal-dependent hydrolase, composite domain superfamily, and Permease family: LOC101156743, LOC101162835, oxnad1, dhodh, LOC101159660, urad, LOC101169773, LOC101173186, DPYSL2, slc23a1, golt1b, dpyd, pm20d1, upb1, LOC101157211, gpr143, allc, LOC101165934, LOC101175057, umps, LOC101156240, LOC101158692, ENSORLP00000029741, LOC101159888, dpys, LOC101166435, LOC101155946
Mixed, incl. Hydantoinase/dihydropyrimidinase, and Permease family: LOC101156743, LOC101162835, oxnad1, dhodh, DPYSL2, slc23a1, golt1b, dpyd, pm20d1, upb1, LOC101157211, gpr143, LOC101165934, LOC101175057, umps, LOC101156240, LOC101158692, ENSORLP00000029741, LOC101159888, dpys, LOC101155946
Mixed, incl. Hydantoinase/dihydropyrimidinase, and Permease family: LOC101156743, LOC101162835, oxnad1, dhodh, DPYSL2, slc23a1, golt1b, gpr143, LOC101165934, LOC101175057, umps, LOC101156240, LOC101158692, ENSORLP00000029741, LOC101159888
Mixed, incl. De novo UMP biosynthetic process, and Protein transport protein Got1: LOC101156743, LOC101162835, oxnad1, dhodh, DPYSL2, golt1b, gpr143, umps, LOC101156240, ENSORLP00000029741
De novo UMP biosynthetic process, and GCR1-cAMP receptor: LOC101162835, oxnad1, dhodh, umps, ENSORLP00000029741
Allantoin metabolic process, and Transthyretin: LOC101159660, urad, LOC101169773, allc, LOC101166435
Prosthetic group metabolic process, and cytochrome-b5 reductase activity, acting on NAD(P)H: LOC101173088, LOC101155998, mocs1, MARC2, LOC101158817, LOC101175543, ENSORLP00000036840, mocs2, LOC101156053, gphn, LOC101158486
cytochrome-b5 reductase activity, acting on NAD(P)H, and Cytochrome b5, heme-binding site: LOC101173088, LOC101155998, MARC2, LOC101158817, LOC101175543, LOC101158486
Prosthetic group metabolic process: mocs1, ENSORLP00000036840, mocs2, LOC101156053, gphn
Mixed, incl. Degradation of cysteine and homocysteine, and Flavin-containing compound metabolic process: LOC101161192, LOC101160420, acp2, sqor, LACTB2, LOC101171603, papss1, hao2, LOC101161407, Flad1, mblac2, LOC101173123, H2M6L1_ORYLA, ggnbp2, impad1, LOC101169459, GLO1, ethe1, LOC101157387, LOC101164525, LOC101157921, LOC101174644, LOC101156152, ENSORLP00000026149, suox, akap7, rfk, LOC101163444, acp1, oca2, tstd3, LOC101157877, ENSORLP00000038082, bpnt1, coro2a, c19h8orf33, ybey, ENSORLP00000043520, LOC101162160, ENSORLP00000044908, LOC101169459-2, LOC101160667, ENSORLP00000045397
Mixed, incl. Degradation of cysteine and homocysteine, and Sulfur metabolism: LOC101161192, LOC101160420, sqor, LACTB2, LOC101171603, papss1, hao2, LOC101161407, mblac2, LOC101173123, H2M6L1_ORYLA, ggnbp2, impad1, LOC101169459, GLO1, ethe1, LOC101164525, LOC101174644, ENSORLP00000026149, suox, akap7, LOC101163444, tstd3, LOC101157877, ENSORLP00000038082, bpnt1, c19h8orf33, ybey, ENSORLP00000043520, LOC101162160, ENSORLP00000044908, LOC101169459-2, LOC101160667
Mixed, incl. Sulfur metabolism, and Sulfide oxidation to sulfate: LOC101160420, sqor, LACTB2, LOC101171603, papss1, hao2, LOC101161407, mblac2, LOC101173123, H2M6L1_ORYLA, ggnbp2, impad1, LOC101169459, GLO1, ethe1, ENSORLP00000026149, suox, akap7, LOC101163444, tstd3, ENSORLP00000038082, bpnt1, c19h8orf33, ybey, ENSORLP00000043520, ENSORLP00000044908, LOC101169459-2, LOC101160667
Sulfur metabolism, and FAD metabolic process: sqor, LOC101171603, papss1, LOC101173123, impad1, ethe1, ENSORLP00000026149, suox, bpnt1, ENSORLP00000043520, ENSORLP00000044908, LOC101169459-2
Sulfur metabolism: LOC101171603, papss1, impad1, ENSORLP00000026149, suox
Mixed, incl. Sulfide oxidation to sulfate, and Hydroxyacylglutathione hydrolase activity: LOC101160420, hao2, LOC101161407, mblac2, H2M6L1_ORYLA, ggnbp2, GLO1, akap7, LOC101163444, tstd3, ybey, LOC101160667
Mixed, incl. Hydroxyacylglutathione hydrolase activity, and FMN-dependent dehydrogenase: LOC101160420, hao2, LOC101161407, H2M6L1_ORYLA, ggnbp2, GLO1
Sulfide oxidation to sulfate, and 2-5 RNA ligase superfamily: mblac2, akap7, LOC101163444, tstd3, ybey, LOC101160667
Riboflavin metabolism: acp2, Flad1, rfk, acp1, oca2
Polyamine metabolic process: dohh, LOC101159818, sat1, azin1, oaz1, sms, LOC101156026, LOC101174286, LOC101169480, LOC101166491, dhps, LOC101162142, xpo4, amd1, agmat, odc1, LOC101167325, srm, LOC101166426
Polyamine biosynthetic process: LOC101159818, sat1, azin1, oaz1, sms, LOC101156026, LOC101174286, LOC101162142, amd1, agmat, odc1, LOC101167325, srm
Spermidine metabolic process: sat1, sms, LOC101174286, amd1, agmat, LOC101167325, srm
Ornithine decarboxylase regulator activity: LOC101159818, azin1, oaz1, LOC101156026, LOC101162142, odc1
Cobalamin (Cbl) metabolism, and Peptidyl-histidine methylation: SETD4, mmadhc, LOC101172196, mmaa, mmab, mmachc, LOC101157888, klhl23, abcd4, mindy2, mindy1, mtrr, setd3, mcee, lmbrd1, mmut
Cobalamin (Cbl) metabolism: mmadhc, mmaa, mmab, mmachc, mtrr, mcee, mmut
MINDY deubiquitinase, and Peptidyl-histidine methylation: SETD4, klhl23, mindy2, mindy1, setd3
Short-chain dehydrogenase/reductase SDR, and CRAL/TRIO, N-terminal domain: LOC101170075, LOC101160831, akip1, LOC101160164, rlbp1, sec14l1, LOC101170080, LOC101170573, LOC101175020, tlcd1, traf4, LOC101169911, Saysd1, dhrs11, dhrs7b, LOC101175234, ttpal, LOC101164549, LOC101167433, LOC101158176, Rimbp2, dhrs7c, LOC105356811, mcrip1, LOC101159213, LOC101160498, LOC101157407
Mixed, incl. Wax and plasmalogen biosynthesis, and Enoyl-(Acyl carrier protein) reductase: akip1, LOC101160164, LOC101175020, tlcd1, traf4, LOC101169911, Saysd1, dhrs11, dhrs7b, LOC101175234, LOC101167433, LOC101158176, Rimbp2, dhrs7c, mcrip1, LOC101160498, LOC101157407
Mixed, incl. Short-chain dehydrogenase/reductase, conserved site, and RIMS-binding protein 1/2/3: LOC101160164, LOC101175020, tlcd1, traf4, LOC101169911, dhrs7b, LOC101175234, LOC101167433, LOC101158176, Rimbp2
Mixed, incl. Plasmalogen biosynthesis, and RIMS-binding protein 1/2/3: LOC101175020, tlcd1, traf4, dhrs7b, Rimbp2
H3 histone acetyltransferase complex, and MOZ/SAS family: LOC101156010, ing5, ing4, kat6a, LOC101163229, LOC101156401, brpf1, kat6b
